Organism: Raphanus raphanistrum
Source: PlantRegMap
Method: promoter scan with the factor's binding motif, no further support

Genes with the motif in their promoter (1081):
RrC10005_p2, RrC1003_p1, RrC10041_p1, RrC1004_p1, RrC1004_p3, RrC10061_p1, RrC10078_p1, RrC10079_p4, RrC100_p3, RrC10115_p1, RrC10117_p2, RrC1016_p3, RrC1022_p2, RrC10233_p1, RrC10259_p1, RrC10264_p2, RrC10325_p1, RrC1033_p5, RrC10371_p2, RrC10376_p3, RrC1037_p2, RrC10399_p1, RrC103_p3, RrC1041_p4, RrC10423_p1,
RrC10434_p1, RrC10463_p1, RrC1046_p6, RrC10484_p4, RrC1049_p3, RrC1056_p5, RrC1058_p1, RrC1059_p3, RrC105_p4, RrC1066_p5, RrC10730_p2, RrC10730_p3, RrC10736_p2, RrC1076_p3, RrC10802_p1, RrC10921_p2, RrC1096_p5, RrC10992_p2, RrC10_p1, RrC1100_p3, RrC11012_p1, RrC1108_p6, RrC110_p5, RrC11122_p1, RrC1116_p3,
RrC1117_p3, RrC1119_p1, RrC1122_p5, RrC11236_p1, RrC11260_p1, RrC11263_p1, RrC11272_p1, RrC1127_p2, RrC11284_p1, RrC11287_p1, RrC1128_p5, RrC11349_p2, RrC11361_p1, RrC11372_p1, RrC1139_p2, RrC1141_p1, RrC11449_p2, RrC11452_p1, RrC1148_p2, RrC1148_p3, RrC1153_p4, RrC1153_p6, RrC11590_p2, RrC1159_p3, RrC115_p2,
RrC1160_p1, RrC1167_p2, RrC1170_p4, RrC11712_p1, RrC1171_p2, RrC1172_p2, RrC11734_p1, RrC1174_p1, RrC11857_p1, RrC11878_p2, RrC1189_p2, RrC11930_p2, RrC11947_p1, RrC1198_p4, RrC1199_p4, RrC12071_p1, RrC1209_p3, RrC12146_p2, RrC12155_p2, RrC121_p8, RrC12211_p1, RrC12248_p2, RrC12308_p1, RrC1236_p4, RrC12428_p1,
RrC1246_p1, RrC1248_p1, RrC12495_p1, RrC124_p2, RrC124_p7, RrC12505_p1, RrC1251_p4, RrC1251_p6, RrC12532_p2, RrC12541_p1, RrC12551_p3, RrC1257_p5, RrC1264_p3, RrC12691_p2, RrC12704_p2, RrC1272_p5, RrC12780_p2, RrC127_p7, RrC1283_p6, RrC12888_p2, RrC12_p15, RrC13050_p2, RrC1305_p2, RrC1305_p4, RrC13064_p2,
RrC13068_p1, RrC1306_p1, RrC13076_p2, RrC1307_p5, RrC1307_p6, RrC13147_p2, RrC1316_p4, RrC1318_p4, RrC1319_p3, RrC13220_p1, RrC13242_p1, RrC13258_p1, RrC1325_p1, RrC13366_p2, RrC1337_p1, RrC13418_p1, RrC1342_p3, RrC1347_p2, RrC13502_p2, RrC13544_p2, RrC13605_p1, RrC13638_p1, RrC13660_p2, RrC13660_p3, RrC1366_p3,
RrC1366_p6, RrC1369_p3, RrC1370_p2, RrC1371_p2, RrC13752_p1, RrC13779_p1, RrC137_p3, RrC1384_p5, RrC1389_p5, RrC138_p7, RrC138_p8, RrC13926_p3, RrC13950_p1, RrC13971_p3, RrC13985_p1, RrC139_p5, RrC13_p7, RrC14023_p1, RrC1403_p5, RrC1406_p5, RrC14083_p1, RrC1408_p1, RrC140_p7, RrC1417_p3, RrC1420_p7,
RrC14219_p3, RrC1425_p3, RrC14311_p1, RrC1432_p5, RrC14343_p2, RrC1435_p2, RrC14395_p1, RrC1445_p3, RrC1458_p1, RrC1464_p5, RrC14744_p1, RrC14779_p1, RrC14779_p2, RrC1479_p4, RrC1479_p5, RrC14802_p1, RrC14841_p1, RrC1486_p2, RrC1487_p2, RrC14880_p1, RrC1489_p2, RrC1489_p5, RrC14903_p2, RrC1491_p3, RrC1495_p4,
RrC14983_p1, RrC1498_p1, RrC150_p5, RrC15118_p1, RrC15149_p1, RrC1515_p3, RrC15188_p1, RrC151_p2, RrC1521_p3, RrC15227_p1, RrC15237_p1, RrC15252_p1, RrC15265_p1, RrC15285_p1, RrC1529_p1, RrC1530_p1, RrC15320_p3, RrC15333_p1, RrC1533_p2, RrC15363_p1, RrC153_p1, RrC1543_p2, RrC154_p4, RrC15529_p1, RrC1558_p3,
RrC1568_p1, RrC1568_p2, RrC15712_p1, RrC1571_p1, RrC1571_p4, RrC1573_p1, RrC1575_p6, RrC15769_p2, RrC1584_p5, RrC1586_p4, RrC1591_p1, RrC1595_p3, RrC159_p11, RrC159_p9, RrC15_p17, RrC1605_p2, RrC1605_p4, RrC16126_p2, RrC1615_p1, RrC16181_p1, RrC1621_p4, RrC1622_p2, RrC16235_p1, RrC16250_p1, RrC1626_p1,
RrC16301_p1, RrC16317_p1, RrC1634_p3, RrC16365_p1, RrC16398_p1, RrC163_p1, RrC1648_p1, RrC1649_p2, RrC16513_p1, RrC1651_p3, RrC1654_p2, RrC16571_p2, RrC165_p2, RrC16610_p1, RrC16645_p2, RrC1667_p4, RrC16682_p1, RrC1668_p3, RrC16752_p2, RrC16832_p1, RrC16917_p1, RrC1692_p3, RrC16999_p1, RrC169_p12, RrC169_p13,
RrC16_p16, RrC1704_p2, RrC17094_p1, RrC1710_p5, RrC17122_p1, RrC1717_p3, RrC171_p10, RrC17242_p2, RrC17288_p1, RrC17365_p1, RrC173_p8, RrC17410_p1, RrC1756_p1, RrC1756_p2, RrC17587_p1, RrC17599_p1, RrC17659_p2, RrC17719_p1, RrC17763_p1, RrC1777_p3, RrC17784_p1, RrC1780_p6, RrC1781_p3, RrC17874_p1, RrC17880_p1,
RrC1801_p1, RrC1801_p2, RrC18044_p2, RrC1805_p1, RrC18061_p1, RrC1808_p1, RrC180_p1, RrC180_p2, RrC1812_p1, RrC1814_p4, RrC1821_p4, RrC1821_p5, RrC1826_p4, RrC1830_p2, RrC1840_p3, RrC1840_p4, RrC1849_p3, RrC184_p3, RrC1852_p3, RrC18652_p1, RrC18665_p1, RrC1869_p1, RrC18747_p1, RrC18761_p1, RrC1876_p1,
RrC1876_p2, RrC1876_p3, RrC187_p4, RrC18809_p1, RrC18931_p2, RrC1894_p2, RrC1899_p2, RrC19010_p1, RrC1901_p2, RrC19088_p1, RrC1909_p3, RrC1919_p6, RrC19201_p1, RrC19238_p1, RrC192_p3, RrC19301_p1, RrC19324_p1, RrC1945_p3, RrC19518_p1, RrC1951_p3, RrC19528_p2, RrC19602_p1, RrC196_p3, RrC1971_p3, RrC1984_p3,
RrC19869_p1, RrC1987_p2, RrC1991_p4, RrC1_p4, RrC2009_p3, RrC2010_p3, RrC20169_p1, RrC20184_p1, RrC20206_p1, RrC2021_p7, RrC2027_p2, RrC202_p7, RrC20397_p1, RrC20421_p1, RrC2042_p1, RrC2049_p6, RrC204_p4, RrC2063_p3, RrC20640_p1, RrC2067_p5, RrC2081_p5, RrC20843_p1, RrC208_p7, RrC208_p8, RrC20937_p1,
RrC20941_p1, RrC20941_p2, RrC2095_p1, RrC20_p11, RrC21007_p1, RrC21065_p1, RrC2113_p3, RrC2114_p4, RrC21171_p2, RrC2117_p3, RrC21234_p1, RrC21251_p1, RrC21327_p1, RrC2132_p1, RrC21365_p1, RrC213_p2, RrC2140_p1, RrC2140_p3, RrC2143_p1, RrC21476_p1, RrC21633_p1, RrC2165_p2, RrC2172_p2, RrC21789_p1, RrC21820_p1,
RrC2185_p4, RrC21865_p1, RrC2188_p2, RrC21897_p1, RrC2189_p5, RrC219_p4, RrC22035_p2, RrC22040_p1, RrC22060_p2, RrC2206_p1, RrC2209_p2, RrC22202_p1, RrC2226_p2, RrC22295_p1, RrC222_p6, RrC2234_p6, RrC2235_p2, RrC2236_p1, RrC22393_p1, RrC2241_p2, RrC22486_p1, RrC224_p5, RrC2259_p1, RrC22643_p2, RrC22643_p3,
RrC22682_p1, RrC2272_p1, RrC22755_p1, RrC227_p1, RrC227_p10, RrC227_p8, RrC2294_p1, RrC22952_p1, RrC2312_p3, RrC2325_p2, RrC23289_p2, RrC2329_p4, RrC233_p4, RrC2343_p4, RrC2343_p6, RrC2356_p2, RrC2372_p3, RrC237_p1, RrC237_p2, RrC23810_p1, RrC23865_p1, RrC23875_p1, RrC2395_p2, RrC24045_p1, RrC24050_p1,
RrC240_p2, RrC240_p6, RrC2418_p3, RrC2439_p2, RrC2447_p3, RrC24641_p1, RrC24774_p1, RrC247_p4, RrC249_p12, RrC25103_p1, RrC2518_p2, RrC25219_p1, RrC25226_p1, RrC2523_p1, RrC2525_p1, RrC25279_p1, RrC2530_p2, RrC2530_p3, RrC2545_p2, RrC2545_p3, RrC2548_p3, RrC254_p4, RrC25501_p1, RrC2567_p4, RrC2573_p1,
RrC2575_p1, RrC2577_p2, RrC25854_p1, RrC25924_p1, RrC25956_p1, RrC2605_p2, RrC2612_p1, RrC2612_p2, RrC26281_p1, RrC2632_p1, RrC26337_p1, RrC2636_p2, RrC2637_p1, RrC263_p6, RrC2644_p3, RrC2646_p1, RrC2646_p3, RrC2646_p4, RrC264_p7, RrC2654_p2, RrC2657_p4, RrC265_p2, RrC2668_p4, RrC2673_p1, RrC2691_p3,
RrC2697_p2, RrC26_p2, RrC2701_p4, RrC27044_p1, RrC2711_p3, RrC27150_p1, RrC2715_p2, RrC2716_p1, RrC2721_p2, RrC2723_p3, RrC27269_p1, RrC2728_p1, RrC2734_p2, RrC2738_p1, RrC274_p5, RrC27566_p1, RrC2761_p3, RrC2773_p7, RrC277_p4, RrC277_p9, RrC27950_p1, RrC2802_p1, RrC281_p3, RrC28226_p1, RrC282_p7,
RrC2831_p1, RrC2848_p3, RrC2850_p1, RrC2867_p4, RrC2875_p1, RrC2883_p3, RrC28_p11, RrC2929_p5, RrC2966_p2, RrC2969_p2, RrC2979_p4, RrC298_p5, RrC29959_p1, RrC3008_p3, RrC3010_p3, RrC301_p1, RrC3033_p2, RrC3038_p2, RrC3042_p2, RrC3056_p1, RrC306_p6, RrC307_p5, RrC3085_p3, RrC308_p8, RrC309_p3,
RrC3109_p3, RrC3111_p1, RrC31214_p1, RrC3148_p3, RrC3153_p6, RrC31586_p1, RrC3169_p2, RrC31755_p1, RrC3176_p2, RrC317_p4, RrC3181_p1, RrC3197_p1, RrC3215_p2, RrC32243_p1, RrC32284_p1, RrC3229_p3, RrC3232_p2, RrC3240_p1, RrC32526_p1, RrC325_p7, RrC326_p3, RrC3286_p2, RrC3296_p2, RrC32_p15, RrC3328_p2,
RrC3368_p1, RrC3375_p4, RrC3379_p2, RrC3381_p2, RrC3384_p2, RrC33884_p1, RrC33902_p1, RrC3391_p3, RrC3395_p5, RrC3400_p2, RrC3402_p2, RrC3414_p3, RrC342_p7, RrC344_p4, RrC344_p7, RrC344_p8, RrC3454_p1, RrC3457_p2, RrC3480_p2, RrC3491_p1, RrC3493_p2, RrC35001_p1, RrC3510_p2, RrC3515_p3, RrC3522_p5,
RrC35235_p1, RrC3562_p1, RrC35638_p1, RrC3576_p2, RrC357_p9, RrC3582_p2, RrC35927_p1, RrC3592_p2, RrC36009_p1, RrC36118_p1, RrC361_p5, RrC362_p7, RrC3645_p1, RrC3648_p4, RrC365_p4, RrC3660_p2, RrC36632_p1, RrC3668_p1, RrC366_p6, RrC3694_p1, RrC3694_p3, RrC36_p3, RrC3704_p4, RrC3709_p3, RrC370_p4,
RrC3712_p2, RrC37188_p1, RrC3730_p2, RrC3739_p2, RrC3739_p5, RrC3745_p2, RrC3752_p2, RrC3752_p3, RrC3757_p3, RrC375_p3, RrC3775_p2, RrC3775_p4, RrC377_p10, RrC377_p2, RrC377_p3, RrC3795_p2, RrC3806_p2, RrC380_p14, RrC3816_p2, RrC3824_p1, RrC3832_p2, RrC3847_p4, RrC38669_p1, RrC3874_p1, RrC3890_p1,
RrC38961_p1, RrC39029_p1, RrC3902_p1, RrC3908_p3, RrC3917_p1, RrC3950_p2, RrC3959_p2, RrC396_p7, RrC39823_p1, RrC3984_p1, RrC39887_p1, RrC3989_p1, RrC39_p5, RrC4000_p4, RrC4001_p4, RrC4007_p3, RrC400_p3, RrC400_p8, RrC4023_p3, RrC4027_p3, RrC4035_p3, RrC4037_p2, RrC4039_p2, RrC40422_p1, RrC4042_p1,
RrC4050_p3, RrC405_p6, RrC4060_p2, RrC4064_p1, RrC4073_p3, RrC4083_p1, RrC4095_p3, RrC4110_p1, RrC412_p8, RrC4138_p3, RrC4145_p1, RrC4155_p2, RrC4155_p4, RrC4195_p4, RrC4198_p2, RrC4201_p1, RrC4254_p4, RrC4258_p1, RrC425_p9, RrC4293_p2, RrC429_p4, RrC4304_p1, RrC4319_p3, RrC431_p4, RrC4333_p3,
RrC4345_p2, RrC4357_p1, RrC436_p8, RrC439_p2, RrC439_p3, RrC43_p2, RrC4417_p1, RrC442_p2, RrC4430_p1, RrC4431_p2, RrC443_p1, RrC44438_p1, RrC4443_p1, RrC4447_p3, RrC4447_p4, RrC4447_p6, RrC4464_p1, RrC446_p2, RrC4508_p1, RrC4543_p2, RrC45458_p1, RrC4553_p2, RrC4555_p3, RrC4555_p4, RrC455_p6,
RrC455_p7, RrC4565_p4, RrC456_p4, RrC4579_p2, RrC458_p1, RrC4604_p2, RrC4606_p4, RrC4627_p1, RrC4641_p1, RrC465_p8, RrC4666_p2, RrC4678_p1, RrC4725_p1, RrC4726_p2, RrC4732_p2, RrC4741_p3, RrC4743_p2, RrC4779_p1, RrC478_p7, RrC478_p8, RrC4791_p1, RrC4792_p2, RrC4808_p1, RrC480_p3, RrC482_p2,
RrC4845_p2, RrC4861_p3, RrC4879_p3, RrC4892_p2, RrC4909_p1, RrC4911_p2, RrC4912_p2, RrC4917_p3, RrC4925_p2, RrC4936_p2, RrC4958_p2, RrC495_p4, RrC4964_p3, RrC497_p8, RrC4992_p1, RrC4_p1, RrC502_p1, RrC505_p3, RrC5079_p1, RrC5087_p2, RrC5115_p2, RrC5121_p1, RrC5135_p1, RrC5140_p1, RrC5141_p1,
RrC5160_p2, RrC5162_p2, RrC5173_p1, RrC5173_p2, RrC5178_p2, RrC517_p4, RrC5188_p1, RrC52271_p1, RrC523_p4, RrC523_p7, RrC524_p6, RrC5271_p1, RrC5282_p3, RrC5321_p3, RrC533_p4, RrC535_p5, RrC53911_p1, RrC5419_p3, RrC5421_p4, RrC5423_p2, RrC5438_p1, RrC5446_p1, RrC5451_p3, RrC545_p6, RrC5469_p1,
RrC5478_p2, RrC5492_p2, RrC550_p3, RrC551_p2, RrC552_p2, RrC5531_p1, RrC5563_p1, RrC556_p1, RrC5570_p1, RrC558_p4, RrC5590_p3, RrC5591_p2, RrC55_p7, RrC56182_p1, RrC56195_p1, RrC5681_p1, RrC568_p8, RrC5696_p1, RrC5699_p1, RrC569_p2, RrC5707_p2, RrC571_p4, RrC5721_p4, RrC573_p1, RrC5742_p4,
RrC5765_p2, RrC5772_p1, RrC5777_p4, RrC577_p4, RrC5799_p2, RrC5801_p4, RrC5820_p2, RrC5832_p1, RrC5832_p2, RrC583_p2, RrC5849_p2, RrC584_p6, RrC5871_p2, RrC5876_p3, RrC5889_p1, RrC5925_p4, RrC5945_p3, RrC5952_p2, RrC5975_p1, RrC5982_p1, RrC5988_p3, RrC6014_p2, RrC601_p5, RrC603_p7, RrC605_p2,
RrC605_p3, RrC6079_p1, RrC6102_p1, RrC612_p1, RrC6138_p2, RrC6138_p3, RrC614_p6, RrC6160_p2, RrC6165_p1, RrC6169_p2, RrC6193_p1, RrC6222_p3, RrC623_p4, RrC6248_p3, RrC6252_p1, RrC628_p3, RrC62_p3, RrC631_p2, RrC6321_p2, RrC632_p1, RrC632_p10, RrC632_p2, RrC6340_p1, RrC6347_p1, RrC636_p2,
RrC6375_p3, RrC639_p5, RrC63_p1, RrC63_p3, RrC6408_p3, RrC6409_p2, RrC6438_p1, RrC649_p4, RrC649_p5, RrC650_p3, RrC650_p4, RrC650_p5, RrC650_p6, RrC6544_p1, RrC6558_p2, RrC6577_p2, RrC6604_p3, RrC6615_p2, RrC6624_p1, RrC6640_p1, RrC6670_p1, RrC6702_p3, RrC6707_p2, RrC6711_p1, RrC672_p2,
RrC6790_p2, RrC6790_p3, RrC6809_p3, RrC6812_p1, RrC6824_p3, RrC6833_p1, RrC6875_p2, RrC6877_p2, RrC688_p7, RrC692_p3, RrC6954_p1, RrC6957_p3, RrC696_p6, RrC698_p3, RrC7016_p1, RrC7046_p1, RrC7066_p1, RrC7148_p1, RrC7209_p3, RrC720_p4, RrC7248_p3, RrC7265_p1, RrC7270_p2, RrC727_p4, RrC729_p1,
RrC7303_p1, RrC7304_p3, RrC7308_p1, RrC7325_p1, RrC7328_p2, RrC7375_p1, RrC73_p5, RrC741_p2, RrC7421_p2, RrC7423_p2, RrC745_p3, RrC7463_p2, RrC7471_p1, RrC7472_p2, RrC7487_p2, RrC7488_p1, RrC748_p4, RrC7505_p2, RrC7511_p1, RrC7513_p1, RrC7517_p2, RrC7552_p1, RrC7569_p1, RrC7577_p1, RrC7578_p2,
RrC75_p4, RrC760_p2, RrC761_p4, RrC761_p5, RrC7626_p1, RrC7649_p1, RrC766_p2, RrC7680_p1, RrC7682_p1, RrC768_p2, RrC7704_p3, RrC7716_p1, RrC7759_p2, RrC7790_p1, RrC77_p3, RrC780_p6, RrC7821_p1, RrC7858_p2, RrC787_p4, RrC7883_p2, RrC788_p2, RrC7897_p1, RrC789_p8, RrC7918_p3, RrC792_p4,
RrC798_p6, RrC79_p4, RrC8036_p1, RrC8042_p1, RrC8058_p1, RrC8062_p1, RrC8087_p3, RrC8102_p1, RrC8104_p1, RrC8114_p1, RrC8123_p3, RrC8166_p2, RrC8182_p3, RrC8192_p1, RrC8232_p2, RrC828_p4, RrC82_p8, RrC8309_p1, RrC8316_p1, RrC834_p6, RrC835_p2, RrC8369_p2, RrC8372_p2, RrC837_p5, RrC8437_p1,
RrC8535_p1, RrC8571_p1, RrC8577_p2, RrC8615_p1, RrC8682_p1, RrC8687_p2, RrC8692_p1, RrC8695_p1, RrC86_p13, RrC86_p7, RrC871_p1, RrC8771_p1, RrC878_p5, RrC878_p6, RrC87_p17, RrC8803_p1, RrC880_p2, RrC8830_p1, RrC883_p1, RrC885_p2, RrC885_p4, RrC889_p3, RrC8910_p2, RrC8951_p1, RrC8978_p3,
RrC8981_p1, RrC8_p10, RrC9006_p1, RrC9059_p3, RrC9089_p1, RrC908_p3, RrC908_p5, RrC9123_p2, RrC9125_p1, RrC9129_p1, RrC9151_p1, RrC9165_p1, RrC916_p2, RrC9194_p1, RrC91_p1, RrC922_p1, RrC928_p2, RrC92_p5, RrC9333_p1, RrC935_p4, RrC9369_p1, RrC936_p8, RrC9378_p2, RrC9411_p1, RrC941_p5,
RrC942_p3, RrC9473_p1, RrC9477_p2, RrC9488_p1, RrC9488_p2, RrC9494_p1, RrC9508_p1, RrC9516_p1, RrC9547_p1, RrC9550_p1, RrC9590_p1, RrC9667_p1, RrC966_p4, RrC9700_p1, RrC9730_p2, RrC974_p3, RrC9752_p2, RrC976_p4, RrC976_p6, RrC9803_p2, RrC982_p3, RrC9847_p4, RrC9856_p2, RrC987_p6, RrC9916_p2,
RrC9929_p1, RrC9948_p2, RrC995_p3, RrC9987_p1, RrC998_p4, RrC999_p1

Regulon: RrC13894_p1 targets
